Organism: Oceanimonas doudoroffii. Proteins placed by automatic annotation (unreviewed entries).

Sub-pathway: S-methyl-5-thio-alpha-D-ribose 1-phosphate from S-methyl-5'-thioadenosine (hydrolase route)
Step 1 of 2: adenosylhomocysteine nucleosidase (EC 3.2.2.9); methylthioadenosine nucleosidase (EC 3.2.2.16). Genes: mtnN (B6S08_17150, A0A233RAP0)
  S-methyl-5'-thioadenosine + H2O = 5-(methylsulfanyl)-D-ribose + adenine [RHEA:13617]
  5'-deoxyadenosine + H2O = 5-deoxy-D-ribose + adenine [RHEA:29859]
  S-adenosyl-L-homocysteine + H2O = S-(5-deoxy-D-ribos-5-yl)-L-homocysteine + adenine [RHEA:17805]

Pathway: L-methionine biosynthesis via salvage pathway (amino-acid biosynthesis) in Oceanimonas doudoroffii.
